Pyridoxine 5'-phosphate biosynthesis in Rheinheimera salexigens

Class: Cofactor biosynthesis. Proteins placed by automatic annotation (unreviewed entries).

Sub-pathway: pyridoxine 5'-phosphate from D-erythrose 4-phosphate
Step 1 of 5: erythrose-4-phosphate dehydrogenase (EC 1.2.1.72). Genes: epd (BI198_10135, A0A1E7Q709)
  D-erythrose 4-phosphate + NAD(+) + H2O = 4-phospho-D-erythronate + NADH + 2 H(+) [RHEA:12056]
Step 2 of 5: 4-phosphoerythronate dehydrogenase (EC 1.1.1.290). Genes: pdxB (BI198_06490, A0A1E7Q532)
  4-phospho-D-erythronate + NAD(+) = (R)-3-hydroxy-2-oxo-4-phosphooxybutanoate + NADH + H(+) [RHEA:18829]
Step 3 of 5: phosphoserine transaminase (EC 2.6.1.52). Genes: serC (BI198_08780, A0A1E7Q6B2)
  4-(phosphooxy)-L-threonine + 2-oxoglutarate = (R)-3-hydroxy-2-oxo-4-phosphooxybutanoate + L-glutamate [RHEA:16573]
  O-phospho-L-serine + 2-oxoglutarate = 3-phosphooxypyruvate + L-glutamate [RHEA:14329]
Step 4 of 5: 4-hydroxythreonine-4-phosphate dehydrogenase (EC 1.1.1.262). Genes: pdxA (BI198_02865, A0A1E7Q3E2)
  4-(phosphooxy)-L-threonine + NAD(+) = 3-amino-2-oxopropyl phosphate + CO2 + NADH [RHEA:32275]
Step 5 of 5: pyridoxine 5'-phosphate synthase (EC 2.6.99.2). Genes: pdxJ (BI198_05710, A0A1E7Q4R5)
  3-amino-2-oxopropyl phosphate + 1-deoxy-D-xylulose 5-phosphate = pyridoxine 5'-phosphate + phosphate + 2 H2O + H(+) [RHEA:15265]
